Organism: Heliophilum fasciatum. Proteins placed by automatic annotation (unreviewed entries).

Member: phenylacetate--CoA ligase (EC 6.2.1.30). Genes: EDD73_12426 (A0A4R2REU8), EDD73_12518 (A0A4R2RI13), EDD73_1155 (A0A4R2RM78)
  2-phenylacetate + ATP + CoA = phenylacetyl-CoA + AMP + diphosphate [RHEA:20956]

Pathway: phenylacetate degradation (aromatic compound metabolism) in Heliophilum fasciatum.
